# CBF1 targets

Organism: Arabidopsis thaliana
Source: PlantRegMap
Method: promoter scan with the factor's binding motif, no further support

Genes with the motif in their promoter (320):
ADK1, AGL52, ALC, ASHR2, AT1G01448, AT1G01471, AT1G02405, AT1G02410, AT1G05030, AT1G05562, AT1G06640, AT1G11100, AT1G11125, AT1G14680, AT1G19290, AT1G20490, AT1G20990, AT1G21470, AT1G23300, AT1G24600, AT1G29355, AT1G29530, AT1G29540, AT1G29720, AT1G31258,
AT1G33860, AT1G37000, AT1G37162, AT1G45165, AT1G48912, AT1G49500, AT1G51320, AT1G51840, AT1G52270, AT1G53400, AT1G53540, AT1G53633, AT1G55365, AT1G56270, AT1G61065, AT1G67105, AT1G68570, AT1G71420, AT1G71430, AT1G72120, AT1G72130, AT1G73170, AT1G73875, AT1G75990, AT1G76000,
AT1G76020, AT1G76728, AT1G77830, AT1G77880, AT1G78480, AT1G80060, AT2G02061, AT2G04090, AT2G04340, AT2G04865, AT2G05812, AT2G06500, AT2G11462, AT2G13960, AT2G15420, AT2G16019, AT2G16020, AT2G16660, AT2G19000, AT2G19630, AT2G20805, AT2G22340, AT2G23348, AT2G23840, AT2G24545,
AT2G25697, AT2G29620, AT2G40400, AT2G40955, AT2G41231, AT2G43440, AT2G44175, AT2G45910, AT2G47610, AT3G01450, AT3G02710, AT3G03980, AT3G04040, AT3G04270, AT3G05940, AT3G06310, AT3G06470, AT3G06778, AT3G07350, AT3G09540, AT3G10439, AT3G10440, AT3G11280, AT3G11591, AT3G14890,
AT3G17710, AT3G17712, AT3G18310, AT3G20720, AT3G21900, AT3G24150, AT3G24190, AT3G24200, AT3G25060, AT3G26930, AT3G27865, AT3G28223, AT3G28230, AT3G28480, AT3G29796, AT3G30200, AT3G30456, AT3G32896, AT3G42150, AT3G44091, AT3G44798, AT3G44840, AT3G51500, AT3G52830, AT3G55760,
AT3G55940, AT3G56510, AT3G56670, AT3G60410, AT3G60750, AT3G61118, AT3G61200, AT3G62810, AT4G01590, AT4G01593, AT4G04402, AT4G05160, AT4G08867, AT4G09530, AT4G09690, AT4G10520, AT4G11800, AT4G11845, AT4G12820, AT4G13070, AT4G13590, AT4G14530, AT4G15096, AT4G16500, AT4G19380,
AT4G19400, AT4G20210, AT4G20220, AT4G21300, AT4G22760, AT4G27880, AT4G29440, AT4G30780, AT4G31290, AT4G31760, AT4G31875, AT4G37170, AT4G38401, AT4G38760, AT4G39550, AT5G04600, AT5G04710, AT5G05750, AT5G15140, AT5G15220, AT5G15280, AT5G15581, AT5G16010, AT5G17840, AT5G19030,
AT5G20160, AT5G24970, AT5G24980, AT5G25070, AT5G25080, AT5G26110, AT5G28931, AT5G36900, AT5G37480, AT5G37750, AT5G38590, AT5G39370, AT5G39630, AT5G40310, AT5G40540, AT5G41265, AT5G41280, AT5G42570, AT5G43410, AT5G44565, AT5G47360, AT5G49370, AT5G51130, AT5G51620, AT5G55508,
AT5G61412, AT5G62290, AT5G62660, AT5G63100, AT5G63380, AT5G63820, AT5G63830, AT5G64420, AT5G65650, AT5G65860, AT5G66755, ATCSA-1, ATJ6, ATX1, AXS2, BAM6, BGLU10, BGLU7, BGLU9, CAK1AT, CAM5, CDC48C, CEL5, CER7, CHL,
CHX18, ckl4, CPK15, CRY2, CXE13, CYP712A2, CYP96A5, CYS1, DRB4, DRP3B, E13L3, EBF1, EDA14, EGY2, EHD2, ELC, EMB3011, ENODL19, ETP1, EXLA2, FDM3, FUT8, FZF, GA3OX4, GATL4,
GAUT6, GH9B18, GLY1, GLY3, HVA22A, IRT2, LAC16, LEA14, LEA4-5, LINC2, LpxC4, LTI30, MAP1D, MEE44, MEE48, MEF21, MEI1, MES3, MES4, MGD1, MIR165b, MIR777, MIR849, MMH-1, MTO3,
MYB3R-5, NAC027, NAR1, NDB4, NDF5, NDP1, NF-YB3, OEP7, PAP21, PBC2, PGIP1, PIA1, PLP3a, PMP, PSB29, PTAC2, PUP14, PUX3, QUL1, RAB1A, RAP2.1, RAP2.6, RECQ4A, SCAMP2, SDH1-1,
SELT, SERPIN1, sks17, STOMAGEN, SUC6, TCP11, TET12, TMT3, TOM3, TOM6, TTN1, TTN5, UDG4, UGT78D3, VAB1, VDAC2, VLN2, WDR55, WRKY67, ZCF61

Transcription factor gene: AT4G25490
Family: ERF
Product: C-repeat/DRE binding factor 1
